# Redox homeostasis > singlet oxygen-induced signalling > regulatory protein (MBS)

Organism: Oryza sativa Japonica Group
Source: MapMan bin assignment (MapMan store resource 541)

Genes assigned to this bin (1):
- LOC4342023 (protein METHYLENE BLUE SENSITIVITY 1)

Identifier: 10.8.4
Parent bin: Redox homeostasis > singlet oxygen-induced signalling
